Organism: Mus musculus
EC: 6.2.1.-

## Reactions catalysed
Adenosine triphosphate + Acetic acid + Coenzyme A => Adenosine monophosphate + Pyrophosphate + Acetyl-CoA
Adenosine triphosphate + Acetic acid <=> Pyrophosphate + Acetyl adenylate
Acetoacetyl-CoA + Adenosine monophosphate + Pyrophosphate => Acetyl adenylate + Acetaldehyde + Adenosine triphosphate

## Function
Catalyzes the initial reaction in intramitochondrial fatty acid synthesis, by activating malonate and methylmalonate, but not acetate, into their respective CoA thioester. May have some preference toward very-long-chain substrates (By similarity).

Enzyme or complex: Acetyl-coenzyme A synthetase, cytoplasmic (Acyl-CoA synthetase family member 3, mitochondrial, Acsf3, UniProt Q3URE1)